Vesicle trafficking > post-Golgi trafficking > vesicle tethering > GARP/EARP complexes > component VPS53/HIT1
Vaccinium macrocarpon, MapMan bin assignment (PLAZA 5.0)

Identifier: 22.3.4.8.3
Parent bin: Vesicle trafficking > post-Golgi trafficking > vesicle tethering > GARP/EARP complexes

Genes assigned to this bin (1):
- vmacro13793
